Organism: Quisquiliibacterium transsilvanicum. Proteins placed by automatic annotation (unreviewed entries).

Sub-pathway: spermidine from putrescine
Step 1 of 1: spermidine synthase (EC 2.5.1.16). Genes: speE (HNQ70_002177, A0A7W8HHT6)
  S-adenosyl 3-(methylsulfanyl)propylamine + putrescine = S-methyl-5'-thioadenosine + spermidine + H(+) [RHEA:12721]

Pathway: spermidine biosynthesis (amine and polyamine biosynthesis) in Quisquiliibacterium transsilvanicum.
